MapMan bin: Photosynthesis > photophosphorylation > photosystem II
Species: Olea europaea
Database: MapMan bin assignment (PLAZA 5.0)
Identifier: 1.1.1
Parent bin: Photosynthesis > photophosphorylation
Child terms with annotated genes: Photosynthesis > photophosphorylation > photosystem II > LHC-II complex (14); Photosynthesis > photophosphorylation > photosystem II > PS-II complex (20); Photosynthesis > photophosphorylation > photosystem II > assembly (39); Photosynthesis > photophosphorylation > photosystem II > repair and reassembly cycle (16); Photosynthesis > photophosphorylation > photosystem II > photosynthetic acclimation (30)

Photosynthesis > photophosphorylation > photosystem II > LHC-II complex (14):
- Oeu038295.1
- Oeu055682.1
- Oeu030368.1
- Oeu021504.1
- Oeu037187.1
- Oeu030511.1
- Oeu029976.1
- Oeu055366.1
- Oeu001047.1
- Oeu015026.1
- Oeu042439.2
- Oeu019663.1
- Oeu021505.1
- Oeu051766.2

Photosynthesis > photophosphorylation > photosystem II > PS-II complex (20):
Oeu002809.1, Oeu002853.1, Oeu003841.1, Oeu004470.1, Oeu009692.1, Oeu010131.1, Oeu012357.1, Oeu023280.2, Oeu030990.2, Oeu032914.1, Oeu033136.1, Oeu039089.1, Oeu043825.2, Oeu047079.2, Oeu049524.1, Oeu056845.1, Oeu056847.1, Oeu058804.1, Oeu059785.1, Oeu063326.1

Photosynthesis > photophosphorylation > photosystem II > assembly (39):
Oeu032896.2 Oeu005416.1 Oeu061665.1 Oeu011443.1 Oeu011683.1 Oeu004115.1 Oeu023072.1 Oeu010166.1 Oeu026903.3 Oeu013707.1 Oeu027050.1 Oeu040003.1 Oeu026431.1 Oeu023205.1 Oeu040672.1 Oeu037167.1 Oeu007970.1 Oeu024705.1 Oeu029929.1 Oeu064494.2 Oeu007806.1 Oeu023834.1 Oeu040673.1 Oeu052083.1 Oeu012550.1
Oeu029112.2 Oeu043843.1 Oeu015437.1 Oeu016421.1 Oeu022600.1 Oeu060548.2 Oeu024171.1 Oeu007283.1 Oeu012478.1 Oeu051280.1 Oeu013717.2 Oeu019296.1 Oeu025351.1 Oeu029438.1

Photosynthesis > photophosphorylation > photosystem II > repair and reassembly cycle (16):
Oeu009356.1, Oeu056216.1, Oeu010310.1, Oeu043064.1, Oeu004404.1, Oeu043472.1, Oeu057202.1, Oeu007334.1, Oeu058863.1, Oeu060891.1, Oeu024436.1, Oeu023974.1, Oeu023977.1, Oeu020321.1, Oeu006783.1, Oeu010311.1

Photosynthesis > photophosphorylation > photosystem II > photosynthetic acclimation (30):
- Oeu006473.1
- Oeu054601.1
- Oeu021635.2
- Oeu021242.1
- Oeu028373.1
- Oeu053586.1
- Oeu030683.1
- Oeu059439.1
- Oeu016565.1
- Oeu064416.2
- Oeu012774.1
- Oeu028563.1
- Oeu052179.2
- Oeu061293.2
- Oeu005459.1
- Oeu022851.1
- Oeu058831.1
- Oeu030760.1
- Oeu038255.2
- Oeu010393.1
- Oeu018599.1
- Oeu031955.2
- Oeu022120.1
- Oeu044879.1
- Oeu017188.1
- Oeu037049.1
- Oeu044824.1
- Oeu027587.1
- Oeu038183.1
- Oeu036577.1
